Upstream protein: PIK3C2A
Organism: Homo sapiens
Modification: phosphorylation
Evidence: text mining, prediction, high-throughput screens or automatic expansion of pathway diagrams; not curated as such by hand; the effect may be indirect
Protein name: Phosphatidylinositol 4-phosphate 3-kinase C2 domain-containing subunit alpha

Proteins and sites reported downstream:
- EIF4E: Ser209 [RLIMS-P; PMID 7782349]; Thr210 [RLIMS-P; PMID 7782349]